Hydrogen sulfide biosynthesis in Mesorhizobium kowhaii

Class: Sulfur metabolism. Proteins placed by automatic annotation (unreviewed entries).

Sub-pathway: sulfite from sulfate
Step 1 of 3: sulfate adenylyltransferase (EC 2.7.7.4). Genes: cysD (B5V02_08715, A0A2W7C6U4)
  sulfate + ATP + H(+) = adenosine 5'-phosphosulfate + diphosphate [RHEA:18133]
Step 1 of 3: sulfate adenylyltransferase (EC 2.7.7.4); adenylyl-sulfate kinase (EC 2.7.1.25). Genes: cysN (B5V02_08720, A0A2W7C974)
  sulfate + ATP + H(+) = adenosine 5'-phosphosulfate + diphosphate [RHEA:18133]
  adenosine 5'-phosphosulfate + ATP = 3'-phosphoadenylyl sulfate + ADP + H(+) [RHEA:24152]
